Arginine biosynthesis - Xanthobacter dioxanivorans
KEGG pathway xdi00220
Organism: Xanthobacter dioxanivorans (Prokaryotes > Bacteria > Alphaproteobacteria > Xanthobacter)
The steps and any description are KEGG's general ones. This genome's genes are matched to them by orthology.
Class: Metabolism > Amino acid metabolism

[Ornithine biosynthesis, glutamate => ornithine (module M00028, complete in this genome)]
1. L-Glutamate => N-Acetyl-L-glutamate. Acetyl-CoA + L-Glutamate <=> CoA + N-Acetyl-L-glutamate (R00259, EC 2.3.1.1). Catalysed by glutamate N-acetyltransferase / amino-acid N-acetyltransferase: argJ (EZH22_03540).
2. N-Acetyl-L-glutamate => N-Acetyl-L-glutamate 5-phosphate. ATP + N-Acetyl-L-glutamate <=> ADP + N-Acetyl-L-glutamate 5-phosphate (R02649, EC 2.7.2.8). Catalysed by acetylglutamate kinase: argB (EZH22_08365).
3. N-Acetyl-L-glutamate 5-phosphate => N-Acetyl-L-glutamate 5-semialdehyde. N-Acetyl-L-glutamate 5-semialdehyde + Orthophosphate + NADP+ <=> N-Acetyl-L-glutamate 5-phosphate + NADPH + H+ (R03443, EC 1.2.1.38). Catalysed by N-acetyl-gamma-glutamyl-phosphate reductase: EZH22_18050.
4. N-Acetyl-L-glutamate 5-semialdehyde => N-Acetylornithine. N-Acetylornithine + 2-Oxoglutarate <=> N-Acetyl-L-glutamate 5-semialdehyde + L-Glutamate (R02283, EC 2.6.1.11). Catalysed by acetylornithine/N-succinyldiaminopimelate aminotransferase: EZH22_13055, EZH22_18890.
5. N-Acetylornithine => L-Ornithine. N-Acetylornithine + H2O <=> Acetate + L-Ornithine (R00669, EC 3.5.1.16). Catalysed by acetylornithine deacetylase: argE (EZH22_03550). Alternatively: N-Acetylornithine + L-Glutamate <=> L-Ornithine + N-Acetyl-L-glutamate (R02282, EC 2.3.1.35). Catalysed by glutamate N-acetyltransferase / amino-acid N-acetyltransferase: argJ.

[Arginine biosynthesis, ornithine => arginine (module M00844, complete in this genome)]
1. Carbamoyl phosphate + L-Ornithine => L-Citrulline. Carbamoyl phosphate + L-Ornithine <=> Orthophosphate + L-Citrulline (R01398, EC 2.1.3.3). Catalysed by ornithine carbamoyltransferase: argF (EZH22_13060).
2. L-Citrulline + L-Aspartate => N-(L-Arginino)succinate. ATP + L-Citrulline + L-Aspartate <=> AMP + Diphosphate + N-(L-Arginino)succinate (R01954, EC 6.3.4.5). Catalysed by argininosuccinate synthase: EZH22_04480.
3. N-(L-Arginino)succinate => L-Arginine + Fumarate. N-(L-Arginino)succinate <=> Fumarate + L-Arginine (R01086, EC 4.3.2.1). Catalysed by argininosuccinate lyase: argH (EZH22_07375).

[Ornithine-ammonia cycle (module M00978, partly present)]
1. Ammonia => L-Glutamine. ATP + L-Glutamate + Ammonia <=> ADP + Orthophosphate + L-Glutamine (R00253, EC 6.3.1.2). Catalysed by glutamine synthetase: EZH22_00125, EZH22_01375, EZH22_03435, EZH22_04880, EZH22_14410, glnA (EZH22_19905).
2. L-Glutamine => Carbamoyl phosphate. 2 ATP + L-Glutamine + HCO3- + H2O <=> 2 ADP + Orthophosphate + L-Glutamate + Carbamoyl phosphate (R00575, EC 6.3.5.5). Catalysed by carbamoyl-phosphate synthase large subunit: carB (EZH22_14905); carbamoyl-phosphate synthase small subunit: carA (EZH22_16450).
3. Carbamoyl phosphate => L-Citrulline. Reaction R01398 (argF), as in step 1 of module M00844.
4. L-Citrulline => N-(L-Arginino)succinate. Reaction R01954 (EZH22_04480), as in step 2 of module M00844.
5. N-(L-Arginino)succinate => L-Arginine. Reaction R01086 (argH), as in step 3 of module M00844.
6. L-Arginine => CO2 + Ammonia. Reaction R13308. No gene is listed for this step.

[Further reactions]
- N-Acetyl-L-citrulline => L-Citrulline. N-Acetyl-L-citrulline + H2O <=> Acetate + L-Citrulline (R09107, EC 3.5.1.16). Catalysed by acetylornithine deacetylase: argE.
- L-Arginine => L-Ornithine + Urea. L-Arginine + H2O <=> L-Ornithine + Urea (R00551, EC 3.5.3.1). Catalysed by arginase: EZH22_29425.
- L-Glutamate <=> Ammonia. L-Glutamate + NAD+ + H2O <=> 2-Oxoglutarate + Ammonia + NADH + H+ (R00243, EC 1.4.1.2). Catalysed by glutamate dehydrogenase: EZH22_16630.
- L-Glutamine => Ammonia. L-Glutamine + H2O <=> L-Glutamate + Ammonia (R00256, EC 3.5.1.2, 6.3.5.5). Catalysed by glutaminase: glsA (EZH22_25495), glsA (EZH22_26730); carbamoyl-phosphate synthase large subunit: carB; carbamoyl-phosphate synthase small subunit: carA; phosphoribosylformylglycinamidine synthase subunit PurQ / glutaminase: purQ (EZH22_19155).
- Urea <=> Urea-1-carboxylate. ATP + Urea + HCO3- <=> ADP + Orthophosphate + Urea-1-carboxylate (R00774, EC 6.3.4.6). Catalysed by urea/guanidine carboxylase: EZH22_26120.
- Urea-1-carboxylate => CO2. Urea-1-carboxylate + H2O <=> 2 CO2 + 2 Ammonia (R00005, EC 3.5.1.54). Catalysed by allophanate hydrolase: EZH22_13230, atzF (EZH22_24815).
- Urea => Ammonia + HCO3-. Urea + 2 H2O <=> HCO3- + 2 Ammonia (R13420, EC 3.5.1.5). Catalysed by urease subunit alpha: ureC (EZH22_19480); urease subunit gamma/beta: EZH22_19470.
- 2-Oxoglutarate => L-Glutamate. L-Aspartate + 2-Oxoglutarate <=> Oxaloacetate + L-Glutamate (R00355, EC 2.6.1.1). Catalysed by aspartate aminotransferase: EZH22_14795.

[Modules complete in this genome]
- Ornithine biosynthesis, glutamate => ornithine (M00028)
- Arginine biosynthesis, ornithine => arginine (M00844)
